A KEGG organism pathway
Organism: Daucus carota (carrot) (Eukaryotes > Plants > Eudicots > Parsley family)
The steps and any description are KEGG's general ones. This genome's genes are matched to them by orthology.

Genes
108199238: ISWI chromatin-remodeling complex ATPase CHR11-like [K11654; EC 5.6.2.-]
108202992: ISWI chromatin-remodeling complex ATPase CHR11 isoform X1 [K11654; EC 5.6.2.-]
108202994: ISWI chromatin-remodeling complex ATPase CHR11-like [K11654; EC 5.6.2.-]
108225509: ISWI chromatin-remodeling complex ATPase CHR11-like [K11654; EC 5.6.2.-]
108206979: DNA polymerase II subunit B4 [K02326; EC 2.7.7.7]
108211703: DNA polymerase II subunit B4 [K02326; EC 2.7.7.7]
108200089: WD-40 repeat-containing protein MSI4 [K10752]
108205527: WD-40 repeat-containing protein MSI1 [K10752]
108215803: WD-40 repeat-containing protein MSI1 [K10752]
108219669: WD-40 repeat-containing protein MSI4 isoform X2 [K10752]
108224760: WD-40 repeat-containing protein MSI4 isoform X1 [K10752]
108228176: WD-40 repeat-containing protein MSI2 [K10752]
108224404: uncharacterized protein LOC108224404 isoform X1 [K11642; EC 5.6.2.-]
108203848: CHD3-type chromatin-remodeling factor PICKLE [K11643; EC 5.6.2.-]
108209147: CHD3-type chromatin-remodeling factor PICKLE [K11643; EC 5.6.2.-]
108227273: helicase protein MOM1 isoform X2 [K11643; EC 5.6.2.-]
108193648: histone deacetylase 6 isoform X2 [K06067; EC 3.5.1.98]
108209017: histone deacetylase 9 [K06067; EC 3.5.1.98]
108215530: histone deacetylase 19 [K06067; EC 3.5.1.98]
108215705: histone deacetylase 19 [K06067; EC 3.5.1.98]
108222875: histone deacetylase 6 [K06067; EC 3.5.1.98]
108208679: ATP-dependent helicase BRM [K11647; EC 5.6.2.-]
108200449: chromatin structure-remodeling complex protein BSH [K11648]
108201557: chromatin structure-remodeling complex protein BSH [K11648]
108202611: SWI/SNF complex subunit SWI3D [K11649]
108204461: SWI/SNF complex subunit SWI3C [K11649]
108205952: SWI/SNF complex subunit SWI3A [K11649]
108227979: SWI/SNF complex subunit SWI3B isoform X1 [K11649]
108196700: SWI/SNF complex component SNF12 homolog [K11650]
108226113: SWI/SNF complex component SNF12 homolog [K11650]
108210484: actin-related protein 4 [K11340]
108195361: uncharacterized protein LOC108195361 [K22184]
108219408: uncharacterized protein LOC108219408 isoform X1 [K22184]
108223217: uncharacterized protein LOC108223217 isoform X2 [K22184]
108223543: uncharacterized protein LOC108223543 [K22184]
108218305: chromatin-remodeling ATPase INO80 [K11665; EC 5.6.2.-]
108194034: protein EIN6 ENHANCER [K11667]
108221994: uncharacterized protein LOC108221994 [K11671]
108223944: ubiquitin carboxyl-terminal hydrolase 2 [K05610; EC 3.4.19.12]
108205716: ruvB-like protein 1 [K04499; EC 5.6.2.4]
108193182: uncharacterized protein LOC108193182 [K11338; EC 5.6.2.3]
108199696: actin-related protein 5 isoform X1 [K11672]
108199064: actin-related protein 9 [K11673]
108208888: protein PHOTOPERIOD-INDEPENDENT EARLY FLOWERING 1 isoform X1 [K11661; EC 5.6.2.-]
108219958: SWR1-complex protein 4 isoform X1 [K11324]
108219835: transcription initiation factor TFIID subunit 14b isoform X1 [K11341]
108200604: SWR1 complex subunit 2-like isoform X1 [K11664]
108201394: SWR1 complex subunit 2 [K11664]
108193890: probable histone H2A variant 3 [K11251]
108203626: probable histone H2AXb [K11251]
108203779: histone H2AX [K11251]
108206782: histone H2AX-like [K11251]
108206884: probable histone H2A variant 1 [K11251]
108207566: probable histone H2A variant 1 [K11251]
108208658: histone H2A [K11251]
108210836: probable histone H2A variant 1 [K11251]
108211386: histone H2A.6 [K11251]
108212882: histone H2AX [K11251]
108213175: probable histone H2AXa [K11251]
108216471: probable histone H2A.1 [K11251]
108219936: probable histone H2A variant 2 [K11251]
108220286: histone H2AX [K11251]
108222012: probable histone H2A.1 [K11251]
108223883: histone H2A [K11251]
108225176: probable histone H2A.1 [K11251]
108226451: probable histone H2A.3 [K11251]
108228077: histone H2A [K11251]
108219986: actin-related protein 6 [K11662]
108194027: SWR1 complex subunit 6 [K11663]
108195178: uncharacterized protein LOC108195178 [K08874]
108210514: protein MRG1 [K11339]
108228138: enhancer of polycomb-like protein 1 [K11322]
108197322: uncharacterized protein LOC108197322 [K11344]
108211927: uncharacterized protein LOC108211927 [K11344]

This pathway is ATP-dependent chromatin remodeling - Daucus carota (carrot).
KEGG pathway dcr03082
Class: Genetic Information Processing > Chromosome
